Organism: Triticum aestivum
Source: MapMan bin assignment (PLAZA 5.0)

Genes assigned to this bin (9):
LOC123112439, LOC123059761, LOC100415839, LOC123104190, LOC123070845, LOC123094079, LOC123079238, LOC123055396, LOC123121950

MapMan bin: Protein homeostasis > protein quality control > mitochondrial Hsp70 chaperone system > chaperone (mtHsc70)
Identifier: 19.1.3.1
Parent bin: Protein homeostasis > protein quality control > mitochondrial Hsp70 chaperone system
